Organism: Pedobacter nyackensis. Proteins placed by automatic annotation (unreviewed entries).

Sub-pathway: S-adenosyl-L-methionine from L-methionine
Step 1 of 1: methionine adenosyltransferase (EC 2.5.1.6). Genes: metK (SAMN04488101_11067, A0A1W2E5K9)
  L-methionine + ATP + H2O = S-adenosyl-L-methionine + phosphate + diphosphate [RHEA:21080]

Pathway: S-adenosyl-L-methionine biosynthesis (amino-acid biosynthesis) in Pedobacter nyackensis.
